Thymidylate biosynthesis in Elusimicrobium minutum Pei191

Genome GCF_000020145.1 (Other_Bacteria); 4 of 7 orthologous groups present.

- NrdD, Anaerobic ribonucleoside-triphosphate reductase (COG1328; EC 1.1.98.6): EMIN_RS06055 (WP_012415355.1, 690 aa)
  a ribonucleoside 5'-triphosphate + formate + H(+) = a 2'-deoxyribonucleoside 5'-triphosphate + CO2 + H2O
- Dut, dUTP pyrophosphatase (dUTPase) (COG0756; EC 3.6.1.23): EMIN_RS02870 (WP_012414724.1, 141 aa)
  dUTP + H2O = dUMP + diphosphate + H(+)
- ThyX, Thymidylate synthase, FAD-dependent (COG1351; EC 2.1.1.148): EMIN_RS00315 (WP_012414244.1, 228 aa)
  dUMP + (6R)-5,10-methylene-5,6,7,8-tetrahydrofolate + NADPH + H(+) = dTMP + (6S)-5,6,7,8-tetrahydrofolate + NADP(+)
- Tmk, Thymidylate kinase (COG0125; EC 2.7.4.9): EMIN_RS07450 (WP_012415624.1, 203 aa)
  dTMP + ATP = dTDP + ADP
Not found in this genome: Dcd (COG0717), Dut2 (COG4508), ThyA (COG0207)
